Chorismate biosynthesis in Oceaniovalibus guishaninsula JLT2003

Class: Metabolic intermediate biosynthesis. Proteins placed by automatic annotation (unreviewed entries).

Sub-pathway: chorismate from D-erythrose 4-phosphate and phosphoenolpyruvate
Step 2 of 7: 3-dehydroquinate synthase (EC 4.2.3.4). Genes: aroB (OCGS_2361, K2HL79)
  7-phospho-2-dehydro-3-deoxy-D-arabino-heptonate = 3-dehydroquinate + phosphate [RHEA:21968]
Step 3 of 7: 3-dehydroquinate dehydratase (EC 4.2.1.10). Genes: aroQ (OCGS_2205, K2H768)
  3-dehydroquinate = 3-dehydroshikimate + H2O [RHEA:21096]
Step 4 of 7: shikimate dehydrogenase (NADP(+)) (EC 1.1.1.25). Genes: aroE (OCGS_1513, K2I6S7)
  shikimate + NADP(+) = 3-dehydroshikimate + NADPH + H(+) [RHEA:17737]
Step 5 of 7: shikimate kinase (EC 2.7.1.71). Genes: aroK (OCGS_2362, K2I459)
  shikimate + ATP = 3-phosphoshikimate + ADP + H(+) [RHEA:13121]
Step 6 of 7: 3-phosphoshikimate 1-carboxyvinyltransferase (EC 2.5.1.19). Genes: aroA (OCGS_0251, K2HSP6)
  3-phosphoshikimate + phosphoenolpyruvate = 5-O-(1-carboxyvinyl)-3-phosphoshikimate + phosphate [RHEA:21256]
Step 7 of 7: chorismate synthase (EC 4.2.3.5). Genes: aroC (OCGS_1696, K2I5K0)
  5-O-(1-carboxyvinyl)-3-phosphoshikimate = chorismate + phosphate [RHEA:21020]
